L-proline degradation into L-glutamate in Saccharopolyspora hirsuta

Class: Amino-acid degradation. Proteins placed by automatic annotation (unreviewed entries).

Sub-pathway: L-glutamate from L-proline
Step 1 of 2: proline dehydrogenase (EC 1.5.5.2). Genes: F1721_18295 (A0A5M7BPR6)
  L-proline + a quinone = (S)-1-pyrroline-5-carboxylate + a quinol + H(+) [RHEA:23784]
Step 2 of 2: L-glutamate gamma-semialdehyde dehydrogenase (EC 1.2.1.88). Genes: pruA (F1721_18300, A0A5M7BR00)
  L-glutamate 5-semialdehyde + NAD(+) + H2O = L-glutamate + NADH + 2 H(+) [RHEA:30235]
